One subsystem of EMBL GEMs Dietzia alimentaria 72, a genome-scale metabolic model of Dietzia alimentaria 72: 3 reactions and 3 genes.
The model file names no subsystems; reactions are grouped by the subsystem or pathway that their identifiers have in BiGG, VMH, KEGG or MetaCyc, so a group may be only a fragment of its pathway.

1. Acyl Carrier Protein Synthase, EC 3.6.1.-
   Coenzyme A + H2O => 2 H+ + Pantetheine 4'-phosphate + Adenosine 3',5'-bisphosphate  (cytosol)
   Genes: WP_081477120.1

2. 2C-methyl-D-erythritol 2,4 cyclodiphosphate dehydratase
   2-C-methyl-D-erythritol 2,4-cyclodiphosphate + H+ + Ferredoxin (reduced form 4:2) => 1-hydroxy-2-methyl-2-(E)-butenyl 4-diphosphate + H2O + Ferredoxin (oxidized form 4:2)  (cytosol)
   Genes: WP_050815333.1

3. Phosphopantothenate-cysteine ligase, EC 6.3.2.5
   D-4'-Phosphopantothenate + CTP + L-Cysteine => N-((R)-4-Phosphopantothenoyl)-L-cysteine + CDP + H+ + Phosphate  (cytosol)
   Genes: WP_010541692.1

Genes: WP_081477120.1, WP_050815333.1, WP_010541692.1

Subsystem: Vitamins and Cofactor Biosynthesis